Organism: Saccharothrix violaceirubra. Proteins placed by automatic annotation (unreviewed entries).

Sub-pathway: L-methionine from S-methyl-5-thio-alpha-D-ribose 1-phosphate
Step 2 of 6: methylthioribulose 1-phosphate dehydratase (EC 4.2.1.109). Genes: mtnB (F4559_005502, A0A7W7T7R9)
  5-(methylsulfanyl)-D-ribulose 1-phosphate = 5-methylsulfanyl-2,3-dioxopentyl phosphate + H2O [RHEA:15549]
Step 3 of 6: acireductone synthase (EC 3.1.3.77). Genes: mtnC (F4559_005503, A0A7W7T7S9)
  5-methylsulfanyl-2,3-dioxopentyl phosphate + H2O = 1,2-dihydroxy-5-(methylsulfanyl)pent-1-en-3-one + phosphate [RHEA:21700]
Step 5 of 6: acireductone dioxygenase (Fe(2+)-requiring) (EC 1.13.11.54); acireductone dioxygenase (Ni(2+)-requiring) (EC 1.13.11.53). Genes: mtnD (F4559_005501, A0A7W7T8W4)
  1,2-dihydroxy-5-(methylsulfanyl)pent-1-en-3-one + O2 = 4-methylsulfanyl-2-oxobutanoate + formate + 2 H(+) [RHEA:24504]
  1,2-dihydroxy-5-(methylsulfanyl)pent-1-en-3-one + O2 = 3-(methylsulfanyl)propanoate + CO + formate + 2 H(+) [RHEA:14161]

Pathway: L-methionine biosynthesis via salvage pathway (amino-acid biosynthesis) in Saccharothrix violaceirubra.
